Coenzyme F0 biosynthesis in Microbacterium saperdae

Class: Cofactor biosynthesis. Proteins placed by automatic annotation (unreviewed entries).

Member: 7,8-didemethyl-8-hydroxy-5-deazariboflavin synthase (EC 4.3.1.32). Genes: FB560_1214 (A0A543BL85)
  5-amino-5-(4-hydroxybenzyl)-6-(D-ribitylimino)-5,6-dihydrouracil + S-adenosyl-L-methionine = 7,8-didemethyl-8-hydroxy-5-deazariboflavin + 5'-deoxyadenosine + L-methionine + NH4(+) + H(+) [RHEA:55204]
